MapMan bin: Polyamine metabolism > spermidine biosynthesis > spermidine synthase
Species: Carpinus fangiana
Database: MapMan bin assignment (PLAZA 5.0)
Identifier: 8.2.2
Parent bin: Polyamine metabolism > spermidine biosynthesis

Genes assigned to this bin (1):
- Cfa009106
